Inositol phosphate metabolism - Cutaneotrichosporon cavernicola
KEGG pathway ccac00562
Organism: Cutaneotrichosporon cavernicola (Eukaryotes > Fungi > Basidiomycetes > Tremellomycetes)
The steps and any description are KEGG's general ones. This genome's genes are matched to them by orthology.
Class: Metabolism > Carbohydrate metabolism

Inositol phosphate metabolism, PI=> PIP2 => Ins(1,4,5)P3 => Ins(1,3,4,5)P4 (module M00130, partly present)
(1) 1-Phosphatidyl-D-myo-inositol => 1-Phosphatidyl-1D-myo-inositol 4-phosphate. ATP + 1-Phosphatidyl-D-myo-inositol <=> ADP + 1-Phosphatidyl-1D-myo-inositol 4-phosphate (R03361, EC 2.7.1.67). Catalysed by phosphatidylinositol 4-kinase A: STT4 (CcaHIS019_0306230); phosphatidylinositol 4-kinase B: PIK1 (CcaHIS019_0205260).
(2) 1-Phosphatidyl-1D-myo-inositol 4-phosphate => 1-Phosphatidyl-D-myo-inositol 4,5-bisphosphate. ATP + 1-Phosphatidyl-1D-myo-inositol 4-phosphate <=> ADP + 1-Phosphatidyl-D-myo-inositol 4,5-bisphosphate (R03469, EC 2.7.1.68). Catalysed by 1-phosphatidylinositol-4-phosphate 5-kinase: MSS4 (CcaHIS019_0304450).
(3) 1-Phosphatidyl-D-myo-inositol 4,5-bisphosphate => D-myo-Inositol 1,4,5-trisphosphate. 1-Phosphatidyl-D-myo-inositol 4,5-bisphosphate + H2O <=> D-myo-Inositol 1,4,5-trisphosphate + 1,2-Diacyl-sn-glycerol (R03435, EC 3.1.4.11). Catalysed by phosphatidylinositol phospholipase C, delta: CcaverHIS019_0701710 (CcaHIS019_0701710).
(4) D-myo-Inositol 1,4,5-trisphosphate => 1D-myo-Inositol 1,3,4,5-tetrakisphosphate. Reaction R03433. No gene is listed for this step.

Further reactions
- 1D-myo-Inositol 3-phosphate => myo-Inositol. 1D-myo-Inositol 3-phosphate + H2O <=> myo-Inositol + Orthophosphate (R01187, EC 3.1.3.25). Catalysed by myo-inositol-1(or 4)-monophosphatase: CcaverHIS019_0208500 (CcaHIS019_0208500), CcaverHIS019_0409240 (CcaHIS019_0409240).
- 1D-myo-Inositol 1,3,4,6-tetrakisphosphate => 1D-myo-Inositol 1,3,4,5,6-pentakisphosphate. ATP + 1D-myo-Inositol 1,3,4,6-tetrakisphosphate <=> ADP + 1D-myo-Inositol 1,3,4,5,6-pentakisphosphate (R03478, EC 2.7.1.140). Catalysed by inositol-polyphosphate multikinase: CcaverHIS019_0306550 (CcaHIS019_0306550).
- 1-Phosphatidyl-D-myo-inositol => Inositol 1-phosphate. 1-Phosphatidyl-D-myo-inositol + H2O <=> Inositol 1-phosphate + 1,2-Diacyl-sn-glycerol (R03332, EC 3.1.4.11, 4.6.1.13). Catalysed by 1-phosphatidylinositol phosphodiesterase: CcaverHIS019_0704310 (CcaHIS019_0704310), CcaverHIS019_0200340 (CcaHIS019_0200340), CcaverHIS019_0212100 (CcaHIS019_0212100); phosphatidylinositol phospholipase C, delta: CcaverHIS019_0701710.
- Inositol 1-phosphate => myo-Inositol. Inositol 1-phosphate + H2O <=> myo-Inositol + Orthophosphate (R01185, EC 3.1.3.25). Catalysed by myo-inositol-1(or 4)-monophosphatase: CcaverHIS019_0208500, CcaverHIS019_0409240.
- myo-Inositol <=> 2,4,6/3,5-Pentahydroxycyclohexanone. myo-Inositol + NAD+ <=> 2,4,6/3,5-Pentahydroxycyclohexanone + NADH + H+ (R01183, EC 1.1.1.18). Catalysed by myo-inositol 2-dehydrogenase / D-chiro-inositol 1-dehydrogenase: CcaverHIS019_0211960 (CcaHIS019_0211960), CcaverHIS019_0305370 (CcaHIS019_0305370).
- 3-Oxopropanoate => Acetyl-CoA. 3-Oxopropanoate + CoA + NAD+ <=> Acetyl-CoA + CO2 + NADH + H+ (R00705, EC 1.2.1.18, 1.2.1.27). Catalysed by malonate-semialdehyde dehydrogenase (acetylating) / methylmalonate-semialdehyde dehydrogenase: CcaverHIS019_0702460 (CcaHIS019_0702460).
- 3-Oxopropanoate => Acetyl-CoA. 3-Oxopropanoate + CoA + NADP+ <=> Acetyl-CoA + CO2 + NADPH + H+ (R00706, EC 1.2.1.18). Catalysed by malonate-semialdehyde dehydrogenase (acetylating) / methylmalonate-semialdehyde dehydrogenase: CcaverHIS019_0702460.
- Glycerone phosphate => D-Glyceraldehyde 3-phosphate. D-Glyceraldehyde 3-phosphate <=> Glycerone phosphate (R01015, EC 5.3.1.1). Catalysed by triosephosphate isomerase (TIM): TPI1 (CcaHIS019_0602670).
- myo-Inositol => D-Glucuronate. myo-Inositol + Oxygen <=> D-Glucuronate + H2O (R01184, EC 1.13.99.1). Catalysed by inositol oxygenase: CcaverHIS019_0300870 (CcaHIS019_0300870), CcaverHIS019_0309220 (CcaHIS019_0309220).
- myo-Inositol => 1-Phosphatidyl-D-myo-inositol. CDP-diacylglycerol + myo-Inositol <=> CMP + 1-Phosphatidyl-D-myo-inositol (R01802, EC 2.7.8.11). Catalysed by CDP-diacylglycerol--inositol 3-phosphatidyltransferase: pis1 (CcaHIS019_0103010).
- 1-Phosphatidyl-D-myo-inositol => 1-Phosphatidyl-1D-myo-inositol 3-phosphate. ATP + 1-Phosphatidyl-D-myo-inositol <=> ADP + 1-Phosphatidyl-1D-myo-inositol 3-phosphate (R03362, EC 2.7.1.137). Catalysed by phosphatidylinositol 3-kinase: VPS34 (CcaHIS019_0705410).
- 1-Phosphatidyl-1D-myo-inositol 3-phosphate => 1-Phosphatidyl-D-myo-inositol. 1-Phosphatidyl-1D-myo-inositol 3-phosphate + H2O <=> 1-Phosphatidyl-D-myo-inositol + Orthophosphate (R03363, EC 3.1.3.67). Catalysed by phosphatidylinositol-3,4,5-trisphosphate 3-phosphatase and dual-specificity protein phosphatase PTEN: TEP1 (CcaHIS019_0404150).
- Phosphatidylinositol-3,4,5-trisphosphate => 1-Phosphatidyl-D-myo-inositol 4,5-bisphosphate. Phosphatidylinositol-3,4,5-trisphosphate + H2O <=> 1-Phosphatidyl-D-myo-inositol 4,5-bisphosphate + Orthophosphate (R04513, EC 3.1.3.67). Catalysed by phosphatidylinositol-3,4,5-trisphosphate 3-phosphatase and dual-specificity protein phosphatase PTEN: TEP1.
- 1-Phosphatidyl-D-myo-inositol 4,5-bisphosphate => 1-Phosphatidyl-1D-myo-inositol 4-phosphate. 1-Phosphatidyl-D-myo-inositol 4,5-bisphosphate + H2O <=> 1-Phosphatidyl-1D-myo-inositol 4-phosphate + Orthophosphate (R04404, EC 3.1.3.36). Catalysed by synaptojanin: syj1 (CcaHIS019_0504450).
- 1-Phosphatidyl-1D-myo-inositol 3-phosphate => 1-Phosphatidyl-1D-myo-inositol 3,5-bisphosphate. ATP + 1-Phosphatidyl-1D-myo-inositol 3-phosphate <=> ADP + 1-Phosphatidyl-1D-myo-inositol 3,5-bisphosphate (R05802, EC 2.7.1.150). Catalysed by 1-phosphatidylinositol-3-phosphate 5-kinase: MDM12 (CcaHIS019_0309020).
- 1-Phosphatidyl-1D-myo-inositol 3,5-bisphosphate => 1-Phosphatidyl-1D-myo-inositol 5-phosphate. 1-Phosphatidyl-1D-myo-inositol 3,5-bisphosphate + H2O <=> 1-Phosphatidyl-1D-myo-inositol 5-phosphate + Orthophosphate (R10928, EC 3.1.3.95). Catalysed by myotubularin-related protein 6/7/8: YMR1 (CcaHIS019_0210780).
- Phosphatidylinositol-3,4,5-trisphosphate => 1-Phosphatidyl-1D-myo-inositol 3,4-bisphosphate. Phosphatidylinositol-3,4,5-trisphosphate + H2O <=> 1-Phosphatidyl-1D-myo-inositol 3,4-bisphosphate + Orthophosphate (R09827, EC 3.1.3.36). Catalysed by synaptojanin: syj1.
- 1-Phosphatidyl-1D-myo-inositol 3,5-bisphosphate => 1-Phosphatidyl-1D-myo-inositol 3-phosphate. 1-Phosphatidyl-1D-myo-inositol 3,5-bisphosphate + H2O <=> 1-Phosphatidyl-1D-myo-inositol 3-phosphate + Orthophosphate (R12124, EC 3.1.3.-). Catalysed by phosphatidylinositol 3,5-bisphosphate 5-phosphatase: FIG4 (CcaHIS019_0311000).
- 1-Phosphatidyl-1D-myo-inositol 4-phosphate => 1-Phosphatidyl-D-myo-inositol. 1-Phosphatidyl-1D-myo-inositol 4-phosphate + H2O <=> 1-Phosphatidyl-D-myo-inositol + Orthophosphate (R11680, EC 3.1.3.-). Catalysed by phosphatidylinositol 4-phosphatase: SAC1 (CcaHIS019_0305050); phosphatidylinositol 4-phosphatase: CcaverHIS019_0102310 (CcaHIS019_0102310).
- myo-Inositol 4-phosphate => myo-Inositol. myo-Inositol 4-phosphate + H2O <=> myo-Inositol + Orthophosphate (R01186, EC 3.1.3.25). Catalysed by myo-inositol-1(or 4)-monophosphatase: CcaverHIS019_0208500, CcaverHIS019_0409240.
- D-myo-Inositol 1,4,5-trisphosphate => 1D-myo-Inositol 1,4,5,6-tetrakisphosphate. ATP + D-myo-Inositol 1,4,5-trisphosphate <=> ADP + 1D-myo-Inositol 1,4,5,6-tetrakisphosphate (R05800, EC 2.7.1.151). Catalysed by inositol-polyphosphate multikinase: CcaverHIS019_0306550.
- 1D-myo-Inositol 1,4,5,6-tetrakisphosphate => 1D-myo-Inositol 1,3,4,5,6-pentakisphosphate. ATP + 1D-myo-Inositol 1,4,5,6-tetrakisphosphate <=> ADP + 1D-myo-Inositol 1,3,4,5,6-pentakisphosphate (R05801, EC 2.7.1.151). Catalysed by inositol-polyphosphate multikinase: CcaverHIS019_0306550.
- D-Glucose 6-phosphate <=> 1D-myo-Inositol 3-phosphate (R07324, EC 5.5.1.4). Catalysed by myo-inositol-1-phosphate synthase: INO1 (CcaHIS019_0504400).
- 1D-chiro-Inositol <=> 1-Keto-D-chiro-inositol. 1D-chiro-Inositol + NAD+ <=> 1-Keto-D-chiro-inositol + NADH + H+ (R09951, EC 1.1.1.369). Catalysed by myo-inositol 2-dehydrogenase / D-chiro-inositol 1-dehydrogenase: CcaverHIS019_0211960, CcaverHIS019_0305370.
